Enzyme classification > EC_1 oxidoreductases > EC_1.4 oxidoreductase acting on CH-NH2 group of donor
Chenopodium quinoa, MapMan bin assignment (PLAZA 5.0)

Identifier: 50.1.4
Parent bin: Enzyme classification > EC_1 oxidoreductases

Genes assigned to this bin (5):
AUR62024289, LOC110706664, LOC110709299, LOC110709708, LOC110711543
